One subsystem of EMBL GEMs Marinitoga piezophila KA3, a genome-scale metabolic model of Marinitoga piezophila KA3: 3 reactions.
The model file names no subsystems; reactions are grouped by the subsystem or pathway that their identifiers have in BiGG, VMH, KEGG or MetaCyc, so a group may be only a fragment of its pathway.

1. Mannase
   H2O + Mannotetraose -> D-Mannose + Mannotriose (beta-1,4)  (cytosol)

2. Mannase
   H2O + Mannotriose (beta-1,4) -> D-Mannose + Mannobiose (beta-1,4)  (cytosol)

3. Mannase
   H2O + Mannobiose (beta-1,4) -> 2 D-Mannose  (cytosol)

Subsystem: Mannan Metabolism